One subsystem of EMBL GEMs Ruegeria pomeroyi DSS 3, a genome-scale metabolic model of Ruegeria pomeroyi DSS 3: 4 reactions and 3 genes.
The model file names no subsystems; reactions are grouped by the subsystem or pathway that their identifiers have in BiGG, VMH, KEGG or MetaCyc, so a group may be only a fragment of its pathway.

reaction | equation | compartment | EC | gene rule | PMID
3-hydroxyacyl-CoA dehydratase (3-hydroxyisobutyryl-CoA) (mitochondria) | H2O + 2-Methylprop-2-enoyl-CoA => (S)-3-Hydroxyisobutyryl-CoA | cytosol | 4.2.1.17 | - | -
2 Methylprop 2 enoyl CoA  2 Methylbut 2 enoyl CoA | H2O + Trans-2-Methylbut-2-enoyl-CoA <=> (S)-3-Hydroxy-2-methylbutyryl-CoA | cytosol | 4.2.1.17 | WP_011046417.1 or WP_011048719.1 | -
3 hydroxyacyl CoA dehydrogenase  2 Methylacetoacetyl CoA | Nicotinamide adenine dinucleotide + (S)-3-Hydroxy-2-methylbutyryl-CoA <=> H+ + Nicotinamide adenine dinucleotide - reduced + 2-Methyl-3-acetoacetyl-CoA | cytosol | 1.1.1.35 | - | -
2-Methylacetyl-CoA thiolase | Coenzyme A + 2-Methyl-3-acetoacetyl-CoA => Acetyl-CoA + Propanoyl-CoA | cytosol | 2.3.1.9 | WP_011046087.1 | -

Subsystem: Valine, leucine and isoleucine degradation